Glycolysis in Natronobacterium lacisalsi AJ5

Class: Carbohydrate degradation. Proteins placed by automatic annotation (unreviewed entries).

Sub-pathway: D-glyceraldehyde 3-phosphate and glycerone phosphate from D-glucose
Step 2 of 4: glucose-6-phosphate isomerase (EC 5.3.1.9). Genes: pgi (C445_13365, M0LDZ3)
  alpha-D-glucose 6-phosphate = beta-D-fructose 6-phosphate [RHEA:11816]

Sub-pathway: D-glyceraldehyde 3-phosphate from glycerone phosphate
Step 1 of 1: triose-phosphate isomerase (EC 5.3.1.1). Genes: tpiA (C445_10187, M0LFW6)
  D-glyceraldehyde 3-phosphate = dihydroxyacetone phosphate [RHEA:18585]

Sub-pathway: pyruvate from D-glyceraldehyde 3-phosphate
Step 1 of 5: glyceraldehyde-3-phosphate dehydrogenase (phosphorylating) (EC 1.2.1.12); glyceraldehyde-3-phosphate dehydrogenase (NAD(P)(+)) (phosphorylating) (EC 1.2.1.59). Genes: gap (C445_06468, M0LS31)
  D-glyceraldehyde 3-phosphate + phosphate + NAD(+) = (2R)-3-phospho-glyceroyl phosphate + NADH + H(+) [RHEA:10300]
  D-glyceraldehyde 3-phosphate + phosphate + NADP(+) = (2R)-3-phospho-glyceroyl phosphate + NADPH + H(+) [RHEA:10296]
Step 2 of 5: phosphoglycerate kinase (EC 2.7.2.3). Genes: pgk (C445_06458, M0LP35)
  (2R)-3-phosphoglycerate + ATP = (2R)-3-phospho-glyceroyl phosphate + ADP [RHEA:14801]
Step 3 of 5: phosphoglycerate mutase (2,3-diphosphoglycerate-dependent) (EC 5.4.2.11); phosphoglycerate mutase (2,3-diphosphoglycerate-independent) (EC 5.4.2.12). Genes: gpmI (C445_12461, M0LJE3)
  (2R)-2-phosphoglycerate = (2R)-3-phosphoglycerate [RHEA:15901]
Step 4 of 5: phosphopyruvate hydratase (EC 4.2.1.11). Genes: eno (C445_19847, M0L7L4)
  (2R)-2-phosphoglycerate = phosphoenolpyruvate + H2O [RHEA:10164]
Step 5 of 5: pyruvate kinase (EC 2.7.1.40). Genes: C445_20475 (M0L2S3)
  pyruvate + ATP = phosphoenolpyruvate + ADP + H(+) [RHEA:18157]
